Pathway: Selenocompound metabolism - Pseudomonas cucumis
KEGG pathway pcuc00450
Organism: Pseudomonas cucumis (Prokaryotes > Bacteria > other Gammaproteobacteria > Pseudomonas)
Derived from the reference map by orthology, which does not show that the pathway is active here.
Only part of this genome's gene assignments is listed here.
Class: Metabolism > Metabolism of other amino acids

Reactions:
L-Selenocysteine => L-Alanine + Hydrogen selenide. L-Selenocysteine + Reduced acceptor <=> Hydrogen selenide + L-Alanine + Acceptor (R03599, EC 4.4.1.16). Catalysed by cysteine desulfurase / selenocysteine lyase: PSH97_13105.
Hydrogen selenide => Selenophosphoric acid. ATP + Hydrogen selenide + H2O <=> AMP + Selenophosphoric acid + Orthophosphate (R03595, EC 2.7.9.3). Catalysed by selenide, water dikinase: selD (PSH97_19085).
L-Seryl-tRNA(Sec) + Selenophosphoric acid => L-Selenocysteinyl-tRNA(Sec). L-Seryl-tRNA(Sec) + Selenophosphoric acid <=> L-Selenocysteinyl-tRNA(Sec) + Orthophosphate (R08219, EC 2.9.1.1). Catalysed by L-seryl-tRNA(Ser) seleniumtransferase: selA (PSH97_14050).
Selenate => Adenylyl selenate. ATP + Selenate <=> Diphosphate + Adenylyl selenate (R04929, EC 2.7.7.4). Catalysed by bifunctional enzyme CysN/CysC: cysN (PSH97_04285); sulfate adenylyltransferase subunit 2: cysD (PSH97_04280).
Se-Methyl-L-selenocysteine => Methaneselenol. Se-Methyl-L-selenocysteine + H2O <=> Pyruvate + Ammonia + Methaneselenol (R09366, EC 4.4.1.1). Catalysed by cystathionine gamma-lyase: PSH97_13895.
L-Selenocystathionine => Selenohomocysteine. L-Selenocystathionine + H2O <=> Selenohomocysteine + Ammonia + Pyruvate (R04941, EC 4.4.1.13). Catalysed by cysteine-S-conjugate beta-lyase: PSH97_14025.
Selenohomocysteine => L-Selenomethionine. Selenohomocysteine + 5-Methyltetrahydropteroyltri-L-glutamate <=> L-Selenomethionine + Tetrahydropteroyltri-L-glutamate (R09365, EC 2.1.1.13, 2.1.1.14). Catalysed by 5-methyltetrahydrofolate--homocysteine methyltransferase: metH (PSH97_16390); 5-methyltetrahydropteroyltriglutamate--homocysteine methyltransferase: metE (PSH97_22300).
L-Selenomethionine => Methaneselenol. L-Selenomethionine + H2O <=> Methaneselenol + Ammonia + 2-Oxobutanoate (R04770, EC 4.4.1.1). Catalysed by cystathionine gamma-lyase: PSH97_13895.
L-Selenomethionine => Selenomethionyl-tRNA(Met). ATP + L-Selenomethionine + tRNA(Met) <=> AMP + Diphosphate + Selenomethionyl-tRNA(Met) (R04773, EC 6.1.1.10). Catalysed by methionyl-tRNA synthetase: metG (PSH97_22105).
Selenite => Hydrogen selenide. Hydrogen selenide + 3 NADP+ + 3 H2O <=> Selenite + 3 NADPH + 5 H+ (R03596, EC 1.8.1.9). Catalysed by thioredoxin reductase (NADPH): trxB (PSH97_18305).
Methylselenic acid => Methaneselenol. 2 NADPH + 2 H+ + Methylselenic acid <=> 2 NADP+ + 2 H2O + Methaneselenol (R09372, EC 1.8.1.9). Catalysed by thioredoxin reductase (NADPH): trxB.
